Primary bile acid biosynthesis in unclassified Clostridiales (metagenomic species pangenome msp_0323)
Subsystem of Gut microbiome atlas model msp_0323, a genome-scale metabolic model of unclassified Clostridiales (metagenomic species pangenome msp_0323). It holds 4 reactions.
The model file names no subsystems; reactions are grouped by the subsystem or pathway that their identifiers have in BiGG, VMH, KEGG or MetaCyc, so a group may be only a fragment of its pathway.

- H2O + Taurocholate <=> Taurine + Cholate in the cytosol. Taurocholate amidohydrolase (EC 3.5.1.24), no gene assigned.
- H2O + Taurochenodeoxycholate <=> Taurine + Chenodiol in the cytosol. chenodeoxycholoyltaurine amidohydrolase (EC 3.5.1.24, 3.5.1.74), no gene assigned.
- H2O + Glycochenodeoxycholate <=> Glycine + Chenodiol in the cytosol. Glycochenodeoxycholate amidohydrolase (EC 3.5.1.24), no gene assigned.
- H2O + Glycocholate <=> Glycine + Cholate in the cytosol. Glycocholate amidohydrolase (EC 3.5.1.24), no gene assigned.